Organism: Ostreococcus lucimarinus
Source: MapMan bin assignment (Mercator4 X4, Ensembl Plants 39)

SWEET sugar efflux transporter (1):
OSTLU_31086

NiCoT protein (2):
- HMA1 (P-ATPase family transporter: cadmium/zinc ion; heavy metal translocating P-type ATPase family-like protein)
- NIK1 (NiCoT family transporter; nickel ion)

MapMan bin: Solute transport > carrier-mediated transport > TOC superfamily
Identifier: 24.2.6
Parent bin: Solute transport > carrier-mediated transport
Child terms with annotated genes: Solute transport > carrier-mediated transport > TOC superfamily > SWEET sugar efflux transporter (1); Solute transport > carrier-mediated transport > TOC superfamily > NiCoT transport protein (2)
